A KEGG organism pathway
Organism: Caretta caretta (Loggerhead turtle) (Eukaryotes > Animals > Reptiles > Testudines)
The steps and any description are KEGG's general ones. This genome's genes are matched to them by orthology.

Interactions and regulation (reference wiring, genes placed by orthology)
  CUBN binds AMN.
  Cyanocobalamin/Methylcobalamin/Cobamide coenzyme binds the complex of CBLIF + CUBN.
  CBLIF binds Cyanocobalamin/Methylcobalamin/Cobamide coenzyme.
  CBLIF dissociates from Cyanocobalamin/Methylcobalamin/Cobamide coenzyme.
  Cyanocobalamin/Methylcobalamin/Cobamide coenzyme binds MMACHC.
  TCN2 binds Cyanocobalamin/Methylcobalamin/Cobamide coenzyme.
  Retinol binds RBP2.

Genes
  LRAT (125635587): lecithin retinol acyltransferase [K00678; EC 2.3.1.135]
  BTD (125631590): biotinidase [K01435; EC 3.5.1.12]
  ABCC1 (125643289): multidrug resistance-associated protein 1 isoform X1 [K05665; EC 7.6.2.3]
  ABCD4 (125639233): lysosomal cobalamin transporter ABCD4 isoform X1 [K05678; EC 7.6.2.8]
  APOA1 (125625314): apolipoprotein A-I [K08757]
  125625883: apolipoprotein A-IV-like [K08760]
  SCARB1 (125622777): scavenger receptor class B member 1 isoform X1 [K13885]
  125639986: inactive pancreatic lipase-related protein 1-like [K14073; EC 3.1.1.3]
  SLC5A6 (125634826): solute carrier family 5 (sodium-dependent multivitamin transporter), member 6 [K14386]
  APOB (125634615): apolipoprotein B-100 [K14462]
  125632972: glutamate carboxypeptidase 2-like isoform X1 [K14592; EC 3.4.17.21]
  SLC19A1 (125645227): solute carrier family 19 (folate transporter), member 1 [K14609]
  SLC19A2 (125621021): solute carrier family 19 (thiamine transporter), member 2/3 [K14610]
  SLC19A3 (125643060): solute carrier family 19 (thiamine transporter), member 2/3 [K14610]
  SLC23A1 (125641793): solute carrier family 23 (nucleobase transporter), member 1 [K14611]
  SLC46A1 (125624036): MFS transporter, PCFT/HCP family, solute carrier family 46 (folate transporter), member 1 [K14613]
  CBLIF (125637883): gastric intrinsic factor [K14615]
  CUBN (125631386): cubilin [K14616]
  LMBRD1 (125634790): LMBR1 domain-containing protein 1 [K14617]
  MMACHC (125641460): cyanocobalamin reductase / alkylcobalamin dealkylase [K14618; EC 1.16.1.6, 2.5.1.151]
  TCN2 (125622864): transcobalamin-2 [K14619]
  SLC52A3 (125622394): riboflavin transporter 2 [K14620]
  125632946: riboflavin transporter 2 [K14620]
  PLB1 (125633733): phospholipase B1, membrane-associated [K14621; EC 3.1.1.4, 3.1.1.5]
  RBP2 (125642664): retinol binding protein 2 [K14622]
  AMN (125638839): protein amnionless isoform X1 [K18259]

Name of this pathway: Vitamin digestion and absorption - Caretta caretta (Loggerhead turtle)
KEGG pathway ccay04977
Class: Organismal Systems > Digestive system
